Glyoxylate cycle in Gulosibacter macacae

Class: Carbohydrate metabolism. Proteins placed by automatic annotation (unreviewed entries).

Sub-pathway: (S)-malate from isocitrate
Step 2 of 2: malate synthase (EC 2.3.3.9). Genes: aceB (EG850_03190, A0A3P3VYI1)
  glyoxylate + acetyl-CoA + H2O = (S)-malate + CoA + H(+) [RHEA:18181]
